Photosynthesis > photophosphorylation > photosystem II > PS-II complex
Schrenkiella parvula, MapMan bin assignment (PLAZA 5.0)

Identifier: 1.1.1.2
Parent bin: Photosynthesis > photophosphorylation > photosystem II
Child terms with annotated genes: Photosynthesis > photophosphorylation > photosystem II > PS-II complex > component PsbTn (2); Photosynthesis > photophosphorylation > photosystem II > PS-II complex > component PsbW (2); Photosynthesis > photophosphorylation > photosystem II > PS-II complex > component PsbX (1); Photosynthesis > photophosphorylation > photosystem II > PS-II complex > component PsbY (1); Photosynthesis > photophosphorylation > photosystem II > PS-II complex > oxygen-evolving center (OEC) extrinsic components (6); Photosynthesis > photophosphorylation > photosystem II > PS-II complex > component PsbH (1); Photosynthesis > photophosphorylation > photosystem II > PS-II complex > component PsbR (1)

Photosynthesis > photophosphorylation > photosystem II > PS-II complex > component PsbTn (2):
Sp3g19010, Sp1g38070

Photosynthesis > photophosphorylation > photosystem II > PS-II complex > component PsbW (2):
- Sp1g05520
- Sp4g13110

Photosynthesis > photophosphorylation > photosystem II > PS-II complex > component PsbX (1):
Sp3g24720

Photosynthesis > photophosphorylation > photosystem II > PS-II complex > component PsbY (1):
Sp5g22750

Photosynthesis > photophosphorylation > photosystem II > PS-II complex > oxygen-evolving center (OEC) extrinsic components (6):
Sp6g03810, Sp5g11400, Sp2g30140, Sp7g19360, Sp1g05410, Sp7g34560

Photosynthesis > photophosphorylation > photosystem II > PS-II complex > component PsbH (1):
- Sp5g12490

Photosynthesis > photophosphorylation > photosystem II > PS-II complex > component PsbR (1):
Sp5g34090
